Organism: Zea mays ver5

Inferred computationally, by protein orthology, from the curated rice pathway; names of forms and residue numbers follow that pathway's proteins.

Steps, following the curated links (steps without a link are placed after those that make their inputs):

Reaction 1: Fructose 1,6-bisphosphate <=> dihydroxyacetone phosphate + glyceraldehyde 3-phosphate [cytosol]
Inputs: F1,6PP
Outputs: DHAP + GA3P
Compartment: cytosol
Catalyst: fructose-bisphosphate aldolase, fructose-bisphosphate aldolase activity (EC 4.1.2.13)
Where:
  F1,6PP = beta-D-fructofuranose 1,6-bisphosphate(4-)
  DHAP = glycerone phosphate(2-)
  GA3P = D-glyceraldehyde 3-phosphate(2-)
  fructose-bisphosphate aldolase = any of Homologues of fructose-bisphospate aldolase (LOC_OS05G33380.1)
  Homologues of fructose-bisphospate aldolase (LOC_OS05G33380.1) = any of Zm00001eb144240, Zm00001eb365200
Next: step 2
Leads on, in another pathway, to: Fructose-bisphosphatase; D-glyceraldehyde 3-phosphate <=> dihydroxyacetone phosphate

Reaction 2: D-glyceraldehyde 3-phosphate + NAD+ + orthophosphate <=> 1,3-bisphospho-D-glycerate + NADH + H+ [cytosol]
Inputs: GA3P + NAD+ + Pi
Outputs: 1,3BPG + NADH + H+
Compartment: cytosol
Catalyst: Homologues of glyceraldehyde-3-phosphate dehydrogenase (LOC_OS08G03290.1), glyceraldehyde-3-phosphate dehydrogenase (NAD+) (phosphorylating) activity (EC 1.2.1.12)
Where:
  1,3BPG = 3-phosphonato-D-glyceroyl phosphate(4-)
  Homologues of glyceraldehyde-3-phosphate dehydrogenase (LOC_OS08G03290.1) = any of Zm00001eb261430, Zm00001eb173410
Next: step 3
Leads on, in another pathway, to: 1,3-bisphospho-D-glycerate + ADP <=> 3-phosphoglycerate + ATP; Fructose 1,6-bisphosphate <=> dihydroxyacetone phosphate + glyceraldehyde 3-phosphate

Reaction 3: 1,3-bisphospho-D-glycerate + ADP <=> 3-phosphoglycerate + ATP [cytosol]
Inputs: 1,3BPG + ADP
Outputs: 3PG + ATP
Compartment: cytosol
Catalyst: phosphoglycerate kinase, phosphoglycerate kinase activity (EC 2.7.2.3)
Where:
  3PG = 3-phosphonato-D-glycerate(3-)
  phosphoglycerate kinase = any of Zm00001eb233070
Leads on, in another pathway, to: Glyceraldehyde-3-phosphate dehydrogenase (NAD(P)) (phosphorylating)

Reaction 4: alpha-D-glucose 6-phosphate <=> fructose-6-phosphate [cytosol]
Inputs: G6P
Outputs: Fru(6)P
Compartment: cytosol
Catalyst: glucose 6-phosphate isomerases, glucose-6-phosphate isomerase activity (EC 5.3.1.9)
Where:
  G6P = alpha-D-glucose 6-phosphate(2-)
  Fru(6)P = beta-D-fructofuranose 6-phosphate(2-)
  glucose 6-phosphate isomerases = any of Zm00001eb059230, Homologues of glucose-6-phosphate isomerase
  Homologues of glucose-6-phosphate isomerase = any of Zm00001eb101090, Zm00001eb315420
Follows, from another pathway: Phosphoglucomutase

Members (8): Zm00001eb059230, Zm00001eb101090, Zm00001eb144240, Zm00001eb173410, Zm00001eb233070, Zm00001eb261430, Zm00001eb315420, Zm00001eb365200

These steps make up the pathway: Cytosolic glycolysis
Plant Reactome R-ZMY-1119570; GO: glycolytic process (GO:0006096)

Part of: Carbohydrate metabolism